Dimethylallyl diphosphate biosynthesis in Bacillus swezeyi

Class: Isoprenoid biosynthesis. Proteins placed by automatic annotation (unreviewed entries).

Sub-pathway: dimethylallyl diphosphate from (2E)-4-hydroxy-3-methylbutenyl diphosphate
Step 1 of 1: 4-hydroxy-3-methylbut-2-enyl diphosphate reductase (EC 1.17.7.4). Genes: ispH (BW143_06100, A0A1R1RUA4)
  isopentenyl diphosphate + 2 oxidized [2Fe-2S]-[ferredoxin] + H2O = (2E)-4-hydroxy-3-methylbut-2-enyl diphosphate + 2 reduced [2Fe-2S]-[ferredoxin] + 2 H(+) [RHEA:24488]
  dimethylallyl diphosphate + 2 oxidized [2Fe-2S]-[ferredoxin] + H2O = (2E)-4-hydroxy-3-methylbut-2-enyl diphosphate + 2 reduced [2Fe-2S]-[ferredoxin] + 2 H(+) [RHEA:24825]
